L-homocysteine biosynthesis in Dasyornis broadbenti

Class: Amino-acid biosynthesis. Proteins placed by automatic annotation (unreviewed entries).

Sub-pathway: L-homocysteine from S-adenosyl-L-homocysteine
Step 1 of 1: adenosylhomocysteinase (EC 3.13.2.1). Genes: Ahcyb (DASBRO_R04461, A0A7K6HLD1), Ahcyl2 (DASBRO_R14961, A0A7K6I918), Ahcyl1 (DASBRO_R03770, A0A7K6IDM1)
  S-adenosyl-L-homocysteine + H2O = L-homocysteine + adenosine [RHEA:21708]
